Organism: Oryza barthii
Source: PlantRegMap
Method: promoter scan with the factor's binding motif, no further support

Genes with the motif in their promoter (811):
OBART07G24330, OBART04G25110, OBART02G36820, OBART06G06370, OBART01G24430, OBART11G05700, OBART08G06140, OBART04G01480, OBART07G02910, OBART12G04830, OBART01G00900, OBART01G31790, OBART02G16790, OBART06G22090, OBART02G13000, OBART06G21810, OBART06G13380, OBART12G02740, OBART08G20830, OBART06G23320, OBART11G11450, OBART02G02750, OBART12G12810, OBART03G27830, OBART01G25520,
OBART05G04030, OBART07G14730, OBART04G11990, OBART02G38290, OBART11G03740, OBART02G05160, OBART03G23950, OBART02G01850, OBART11G18480, OBART05G16560, OBART10G14820, OBART04G14660, EPlOBAG00000000170, OBART09G11420, OBART02G05270, OBART03G34780, OBART03G21240, OBART10G00240, OBART12G15170, OBART05G12670, EPlOBAG00000001037, OBART01G20210, OBART03G22770, OBART05G02230, EPlOBAG00000000683,
OBART04G29850, OBART06G13850, OBART03G17610, OBART09G07770, OBART09G03310, OBART12G12870, OBART10G08590, OBART12G17690, OBART10G16770, OBART03G22610, OBART02G22050, OBART01G24770, OBART03G15650, OBART06G06130, OBART02G19970, OBART05G15620, OBART06G05700, OBART04G28450, OBART09G09240, OBART03G07020, LSM5, OBART03G08670, EPlOBAG00000002451, OBART03G21010, OBART03G20670,
OBART05G21860, OBART02G31050, OBART01G03020, OBART07G10720, OBART04G01520, OBART04G20490, OBART03G27770, OBART09G09180, OBART01G38630, OBART02G28820, OBART03G13990, OBART01G27970, OBART11G19590, OBART09G16720, OBART01G35470, OBART10G09200, OBART05G04670, OBART08G06750, OBART10G00640, OBART02G31510, OBART01G20270, OBART04G22520, OBART04G25620, OBART08G07270, OBART03G19880,
OBART06G26240, OBART07G16710, OBART07G06460, OBART02G34730, OBART07G19730, OBART01G31180, OBART12G06720, OBART10G13600, OBART03G21810, OBART09G05610, OBART02G00800, OBART02G02350, OBART10G01320, OBART03G33000, OBART07G11790, OBART03G17720, OBART12G13030, OBART02G10000, OBART03G23560, OBART04G10320, OBART11G16750, OBART03G10650, OBART06G19100, OBART11G14840, OBART05G22410,
OBART06G21620, OBART04G13170, OBART10G10620, OBART04G09460, OBART01G26360, EPlOBAG00000000155, OBART05G22400, OBART01G34080, OBART04G10620, OBART02G22890, OBART08G05520, OBART06G13780, OBART01G04870, OBART01G44680, OBART03G34400, OBART04G21950, EPlOBAG00000002731, OBART05G25540, OBART01G23700, OBART10G18800, OBART05G10900, OBART12G05260, OBART03G28690, OBART03G08620, OBART11G08390,
OBART03G03280, OBART02G37170, OBART11G00780, OBART11G17170, OBART08G21370, OBART09G10570, OBART01G18130, EPlOBAG00000001530, EPlOBAG00000002484, OBART07G01020, OBART08G10320, OBART06G00630, OBART07G25660, OBART02G00710, OBART01G07420, OBART07G07440, OBART07G19380, OBART10G16510, OBART06G21120, OBART07G17300, OBART05G09960, OBART01G28870, OBART12G02330, OBART01G43930, OBART04G02550,
OBART07G18980, OBART08G19110, OBART11G08790, OBART10G18970, OBART11G22400, OBART03G30650, OBART06G12170, OBART01G14770, OBART09G07670, OBART07G16180, OBART02G00310, OBART10G02370, OBART01G27080, OBART08G04050, OBART03G33020, OBART05G15760, OBART06G13830, OBART10G04030, OBART11G23060, OBART07G15420, OBART09G06780, OBART10G01430, OBART03G12440, OBART02G09250, OBART03G37100,
OBART07G23240, OBART11G06800, OBART04G15170, OBART11G21180, OBART03G10500, OBART08G07450, OBART05G14060, OBART12G01100, OBART08G16870, OBART01G44070, OBART10G00630, OBART12G09940, OBART10G19530, OBART04G28600, OBART01G36080, OBART04G23530, OBART06G05290, OBART11G10420, OBART05G07520, OBART05G01620, EPlOBAG00000000466, OBART11G09970, OBART05G23850, OBART03G02010, OBART02G29570,
OBART08G16880, OBART01G16360, OBART02G15940, OBART12G03350, OBART03G37380, OBART02G14180, OBART08G05870, OBART05G27000, OBART10G05950, OBART11G23430, OBART10G11960, OBART07G08490, OBART05G12960, OBART02G02730, OBART05G16320, EPlOBAG00000001921, OBART04G28320, OBART06G18960, OBART01G05660, EPlOBAG00000000052, OBART03G38420, OBART11G21220, OBART04G15870, OBART02G03890, OBART06G09120,
OBART09G00050, OBART09G13180, OBART01G08520, OBART01G26750, OBART07G15090, OBART04G11400, OBART02G37330, OBART06G07970, OBART06G22120, OBART03G14300, OBART06G13340, OBART01G28200, OBART03G21460, OBART04G14910, OBART11G18500, OBART01G34600, OBART01G01730, OBART03G20330, OBART06G15510, OBART09G19110, OBART12G13960, OBART01G05200, OBART05G22070, OBART01G08350, OBART12G12990,
OBART12G15570, OBART02G02920, OBART05G13440, OBART04G03560, OBART12G04990, OBART05G13920, OBART01G08700, OBART02G17160, OBART03G18320, OBART07G21110, OBART06G24820, OBART08G14490, OBART01G11360, OBART07G09310, OBART09G10970, OBART10G09850, OBART09G05250, OBART01G02200, OBART06G08800, OBART12G06620, OBART04G07490, OBART06G17370, OBART10G00190, OBART04G27450, OBART02G13710,
OBART04G01880, EPlOBAG00000001979, OBART02G29020, OBART05G08970, OBART06G25940, OBART05G09240, OBART02G20750, OBART01G09580, OBART07G14040, OBART07G25630, OBART02G29870, OBART02G12920, OBART11G15260, OBART04G29670, OBART01G18200, OBART01G08540, OBART07G23030, OBART10G09300, OBART07G22140, OBART02G05910, OBART11G05080, OBART04G02090, OBART05G07320, OBART11G04630, OBART06G20910,
OBART04G13780, OBART01G07680, OBART04G13540, OBART05G01490, OBART03G09860, OBART04G09660, OBART01G01070, OBART03G20700, OBART05G01040, OBART08G08340, OBART03G10840, OBART05G11120, OBART01G38770, OBART10G07510, OBART02G30490, OBART12G04920, OBART03G29720, EPlOBAG00000000556, OBART01G39560, EPlOBAG00000000826, OBART06G19060, OBART01G42790, OBART03G31240, OBART01G20860, OBART12G06350,
OBART06G17700, OBART08G20740, OBART11G03000, OBART07G11800, OBART03G34560, OBART01G15070, OBART04G17010, OBART11G09340, OBART03G05900, OBART11G11980, OBART10G02330, OBART04G04050, OBART05G08420, OBART05G19950, OBART07G11940, OBART08G03310, OBART03G16820, OBART04G05940, OBART05G13360, OBART01G26760, OBART10G00750, OBART04G30430, OBART01G40170, OBART05G17520, OBART06G07190,
OBART11G07830, OBART01G42170, OBART02G07960, OBART01G30310, OBART03G02030, OBART03G40860, EPlOBAG00000002364, OBART02G26860, OBART02G34210, OBART10G07100, OBART03G40120, OBART12G13040, OBART11G15410, OBART02G27850, OBART12G08810, OBART12G07510, OBART04G23890, OBART12G16510, OBART11G07020, OBART03G14480, OBART01G00380, OBART07G12910, EPlOBAG00000002721, OBART01G31370, OBART08G11570,
OBART04G21300, OBART01G17860, OBART04G10300, OBART11G10010, OBART03G31330, OBART01G13110, OBART02G23510, OBART09G18900, OBART10G19840, OBART04G17050, OBART11G09850, OBART06G00060, OBART11G05690, OBART01G14290, OBART09G12210, OBART01G42320, OBART11G19840, EPlOBAG00000002110, EPlOBAG00000002576, OBART03G01240, OBART03G17410, OBART07G15180, OBART01G23340, OBART05G13320, OBART03G00680,
OBART11G02870, OBART12G05410, OBART02G37180, OBART04G10220, OBART05G08060, OBART12G17980, OBART05G13080, OBART07G23970, OBART08G10640, OBART09G16140, OBART12G12730, OBART07G13680, OBART09G02090, OBART01G11640, OBART03G15290, OBART08G03650, OBART02G17230, OBART06G18650, EPlOBAG00000000765, OBART01G10560, OBART08G22780, OBART04G14190, OBART12G05130, OBART05G04550, OBART02G09070,
OBART08G03270, OBART11G03180, OBART01G06430, OBART03G25140, OBART01G44160, EPlOBAG00000000804, OBART07G03470, OBART08G01800, OBART09G20320, OBART12G16490, OBART01G40720, OBART04G22810, OBART10G19900, OBART03G33760, OBART10G07780, OBART10G12020, OBART03G40700, OBART06G01470, OBART05G14590, OBART10G07700, OBART01G39650, OBART03G05980, OBART05G07390, OBART05G02680, OBART12G17840,
OBART06G10450, OBART08G11000, OBART12G19790, OBART03G34650, OBART02G10710, COQ3, EPlOBAG00000000099, OBART03G17990, OBART01G38960, OBART03G19660, OBART03G16080, OBART09G01270, OBART02G29040, EPlOBAG00000000340, OBART11G04050, OBART11G18650, OBART07G02210, OBART10G19180, OBART11G18410, OBART05G25200, EPlOBAG00000002579, OBART02G34930, OBART11G17350, OBART11G04680, OBART11G08760,
OBART04G27380, OBART01G22320, OBART11G23260, OBART08G05800, OBART07G14370, OBART07G16520, OBART07G05120, OBART10G00280, EPlOBAG00000000515, OBART08G01420, OBART04G26790, OBART03G34820, OBART01G31020, OBART07G08920, OBART01G00540, OBART07G15820, EPlOBAG00000002301, OBART06G19880, OBART04G01730, OBART03G20870, OBART03G28770, OBART03G06260, OBART02G26420, OBART09G19880, OBART08G10580,
OBART03G17620, OBART02G18460, OBART11G01370, OBART05G25860, OBART06G05240, OBART05G12550, OBART12G06610, OBART09G06130, OBART01G43120, EPlOBAG00000000516, OBART09G05050, OBART06G19270, OBART01G02490, OBART05G19530, OBART01G20870, OBART11G16450, OBART03G05740, OBART05G09170, OBART01G41750, EPlOBAG00000000171, OBART01G11900, OBART03G15110, OBART10G18880, EPlOBAG00000001166, OBART06G20720,
OBART11G05710, OBART12G17950, OBART12G13740, OBART05G22120, OBART07G07400, OBART02G05250, OBART03G04970, OBART04G01260, EPlOBAG00000000741, OBART02G24370, OBART05G08300, EPlOBAG00000001938, OBART03G02570, OBART07G07840, OBART12G11480, OBART04G01680, OBART09G16160, OBART10G09840, OBART06G00580, OBART05G19940, OBART04G30270, OBART10G01180, OBART06G14650, OBART12G00520, OBART05G25410,
OBART01G23790, OBART06G06910, OBART03G40020, OBART08G04970, OBART05G11390, OBART11G23120, EPlOBAG00000002708, OBART01G27460, OBART03G38010, OBART08G20290, OBART08G23730, OBART04G02950, OBART02G08640, OBART01G05460, OBART05G17630, OBART10G19120, OBART07G04450, OBART02G35900, OBART02G22970, OBART02G26490, OBART03G20720, OBART01G38720, OBART01G28230, EPlOBAG00000001390, OBART05G27610,
OBART04G27210, OBART08G02360, OBART11G08800, OBART01G07470, OBART03G00670, OBART01G10500, OBART09G20330, OBART03G21710, OBART04G18860, OBART12G00330, OBART11G13120, OBART09G16010, OBART03G29320, OBART01G42870, EPlOBAG00000000396, OBART01G24380, OBART09G15170, OBART01G13410, OBART12G17280, OBART05G11790, OBART11G05550, OBART06G09930, OBART06G05870, OBART02G11340, OBART09G09480,
OBART02G26320, OBART01G43190, OBART08G07740, OBART11G15310, OBART02G35480, OBART06G23650, OBART04G01290, OBART09G01480, EPlOBAG00000002767, OBART10G14480, OBART07G19360, OBART06G24650, OBART11G17530, OBART06G15650, OBART01G42300, OBART05G10980, OBART12G02150, OBART01G30550, OBART07G25920, OBART08G01230, OBART02G28880, OBART09G14060, PFP-ALPHA, OBART05G24050, OBART01G39530,
OBART12G08490, OBART06G22970, OBART05G13380, OBART05G18910, OBART07G14170, OBART09G19920, OBART11G07980, OBART07G19530, OBART05G19580, OBART04G27360, OBART05G26550, OBART03G29780, OBART06G03590, OBART06G08120, OBART05G04190, OBART06G12610, OBART03G41280, OBART05G13030, OBART05G01700, OBART11G06080, OBART06G23200, OBART02G37840, OBART08G06510, OBART01G23870, EPlOBAG00000002786,
OBART11G20750, OBART04G25570, OBART05G06520, OBART07G14710, OBART05G00340, OBART07G19290, OBART06G11820, OBART03G28110, OBART02G00390, OBART06G10460, OBART02G05230, OBART05G00190, EPlOBAG00000001110, OBART01G11490, OBART10G13630, EPlOBAG00000000063, OBART11G09920, OBART02G25910, OBART04G09120, OBART06G08680, OBART11G13330, EPlOBAG00000000331, EPlOBAG00000001402, OBART03G31700, OBART01G20200,
OBART03G20150, OBART06G09940, OBART01G11320, OBART06G00080, OBART02G27740, OBART12G05160, OBART11G11550, OBART10G00800, OBART10G12190, OBART04G23670, OBART03G33870, OBART08G22900, OBART10G09390, OBART10G01570, OBART02G34620, OBART09G16900, OBART10G04980, OBART07G02880, OBART07G16910, OBART03G35100, OBART04G14540, OBART02G34670, OBART01G01870, OBART01G30560, OBART02G01010,
OBART09G01210, OBART02G15900, OBART04G23250, OBART11G03750, OBART05G04960, OBART05G20940, OBART08G16500, OBART03G17050, OBART12G07200, OBART01G38510, OBART09G08240, OBART12G11390, OBART02G15530, OBART02G34600, OBART07G14920, OBART05G21240, OBART09G03660, OBART08G21860, EPlOBAG00000000065, OBART07G13010, OBART02G37220, OBART04G08430, EPlOBAG00000002152, OBART03G29840, OBART08G08470,
OBART12G05810, OBART08G23400, OBART04G06330, OBART01G08240, OBART10G03950, OBART06G06990, OBART02G05360, OBART09G03260, OBART03G35940, OBART02G32210, OBART06G28220, OBART03G22120, OBART05G21510, OBART09G10610, OBART04G04630, OBART02G24030, OBART05G03280, OBART09G11260, OBART07G19520, EPlOBAG00000000035, OBART01G18430, OBART04G01050, OBART03G36610, OBART08G04250, OBART10G17630,
OBART01G00050, OBART03G14740, OBART01G32470, OBART12G01310, OBART03G23270, OBART11G05010, OBART05G01890, OBART02G01690, EPlOBAG00000000554, OBART11G11540, OBART08G06300, OBART08G14070, OBART07G02390, OBART01G13790, OBART12G03520, OBART01G37800, OBART07G15680, OBART11G05150, OBART06G26260, OBART06G17100, OBART08G01680, OBART08G13700, EPlOBAG00000000161, OBART06G12150, OBART08G06020,
OBART09G11800, OBART05G10920, OBART11G14950, OBART03G00210, OBART12G12820, EPlOBAG00000000437, OBART03G05160, OBART11G19510, OBART02G14550, OBART01G06060, OBART09G07790

Regulon: OBART07G26700 targets
